Organism: Aquipseudomonas alcaligenes NBRC 14159. Proteins placed by automatic annotation (unreviewed entries).

Member: 3-deoxy-8-phosphooctulonate synthase (EC 2.5.1.55). Genes: kdsA (PA6_018_01300, U2Z5W9)
  D-arabinose 5-phosphate + phosphoenolpyruvate + H2O = 3-deoxy-alpha-D-manno-2-octulosonate-8-phosphate + phosphate [RHEA:14053]
Member: Kdo2-lipid IVA acyltransferase (EC 2.3.1.241). Genes: htrB (PA6_029_00430, U3B1Y8)
  an alpha-Kdo-(2->4)-alpha-Kdo-(2->6)-lipid IVA + a fatty acyl-[ACP] = an alpha-Kdo-(2->4)-alpha-Kdo-(2->6)-(acyl)-lipid IVA + holo-[ACP] [RHEA:69396]

Pathway: lipopolysaccharide biosynthesis (bacterial outer membrane biogenesis) in Aquipseudomonas alcaligenes NBRC 14159.
